One subsystem of Gut microbiome atlas model msp_0124, a genome-scale metabolic model of Candidatus Cibiobacter qucibialis (metagenomic species pangenome msp_0124): 6 reactions.
The model file names no subsystems; reactions are grouped by the subsystem or pathway that their identifiers have in BiGG, VMH, KEGG or MetaCyc, so a group may be only a fragment of its pathway.

- 2-Oxoglutarate + L-Tyrosine <-> L-Glutamate + p-hydroxyphenylpyruvate in the cytosol. L-Tyrosine:2-oxoglutarate aminotransferase (EC 2.6.1.1, 2.6.1.1, 2.6.1.9, 2.6.1.5, 2.6.1.57, 2.6.1.9), no gene assigned.
- ATP + CoA + H+ + 4-Coumarate -> PPi + AMP + 4-Coumaroyl-CoA in the cytosol. 4-Coumarate:CoA ligase (AMP-forming) (EC 6.2.1.12), no gene assigned.
- S-Adenosyl-L-methionine + 2-Octaprenyl-6-methoxy-1,4-benzoquinone -> S-Adenosyl-homocysteine + H+ + 2-Octaprenyl-3-methyl-6-methoxy-1,4-benzoquinone in the cytosol. rxn03397 (EC 2.1.1.-), no gene assigned.
- S-Adenosyl-L-methionine + Demethylphylloquinone -> S-Adenosyl-homocysteine + H+ + Vitamin K1 in the cytosol. rxn04674 (EC 2.1.1.-), no gene assigned.
- S-Adenosyl-L-methionine + H+ + 2dmmq7 -> S-Adenosyl-homocysteine + mql7 in the cytosol. s-adenosylmethione:2-demethylmenaquinol methyltransferase (EC 2.1.1.-), no gene assigned.
- 2-Oxoglutarate + H+ + Isochorismate -> CO2 + 2-Succinyl-5-enolpyruvyl-6-hydroxy-3-cyclohexene-1-carboxylate in the cytosol. 2-succinyl-5-enolpyruvyl-6-hydroxy-3-cyclohexene-1-carboxylate (EC 2.2.1.9), no gene assigned.

Subsystem: Ubiquinone and other terpenoid-quinone biosynthesis